Tmem225
Organism: Rattus norvegicus (translated from human by orthology)
Evidence: text mining, prediction, high-throughput screens or automatic expansion of pathway diagrams; not curated as such by hand
Identifier: Q6GV27
Protein name: Transmembrane protein 225

Text-mined or predicted regulation:
Transcription factors without a cited paper, each regulates transcription of Tmem225: Hes1 [ReMap, DoRothEA confidence D]